Sulfur metabolism in Lactobacillus ghanensis DSM 18630
Subsystem of EMBL GEMs Lactobacillus ghanensis DSM 18630, a genome-scale metabolic model of Lactobacillus ghanensis DSM 18630. It holds 3 reactions.
The model file names no subsystems; reactions are grouped by the subsystem or pathway that their identifiers have in BiGG, VMH, KEGG or MetaCyc, so a group may be only a fragment of its pathway.

1. FMNH2 dependent monooxygenase (FDMOtau)
   Reduced FMN + O2 + Taurine -> Aminoacetaldehyde + FMN + H+ + H2O + Sulfite  (cytosol)

2. Sulfite reductase (NADPH2) (SULRi), EC 1.8.1.2
   5 H+ + 3 NADPH + Sulfite -> 3 H2O + Hydrogen sulfide + 3 NADP+  (cytosol)

3. PAPSSH, EC 3.6.2.2
   H2O + 3'-Phosphoadenylyl sulfate -> 2 H+ + Adenosine 3',5'-bisphosphate + Sulfate  (cytosol)